Vesicle trafficking > endocytic trafficking
Musa acuminata, MapMan bin assignment (PLAZA 5.0)

Identifier: 22.4
Parent bin: Vesicle trafficking
Child terms with annotated genes: Vesicle trafficking > endocytic trafficking > ESCRT-mediated sorting (66); Vesicle trafficking > endocytic trafficking > Retromer-mediated protein recycling (16); Vesicle trafficking > endocytic trafficking > ubiquitylated cargo adaptation (23); Vesicle trafficking > endocytic trafficking > endocytic recycling (5); Vesicle trafficking > endocytic trafficking > clathrin-independent machinery (1)

Vesicle trafficking > endocytic trafficking > ESCRT-mediated sorting (66):
Ma00_g02110, Ma00_g03990, Ma00_g04740, Ma01_g00560, Ma01_g07900, Ma01_g08730, Ma01_g09720, Ma01_g19700, Ma01_g22060, Ma01_g23480, Ma02_g12330, Ma02_g24390, Ma03_g00740, Ma03_g01320, Ma03_g03450, Ma03_g10700, Ma03_g12870, Ma03_g16790, Ma03_g17180, Ma03_g28010, Ma03_g28060, Ma03_g30730, Ma04_g04040, Ma04_g06320, Ma04_g11640,
Ma04_g13140, Ma04_g26160, Ma04_g30800, Ma04_g36540, Ma04_g38280, Ma05_g02240, Ma05_g03640, Ma05_g22320, Ma05_g25790, Ma05_g25880, Ma05_g31500, Ma06_g04500, Ma06_g06700, Ma06_g09340, Ma06_g11400, Ma06_g17930, Ma06_g25100, Ma06_g25370, Ma06_g31300, Ma07_g00970, Ma08_g03290, Ma08_g11480, Ma08_g19760, Ma08_g28540, Ma08_g34270,
Ma09_g03240, Ma09_g10900, Ma09_g12270, Ma09_g18500, Ma09_g21850, Ma09_g23230, Ma10_g09150, Ma10_g10040, Ma10_g11550, Ma10_g12290, Ma10_g16850, Ma10_g23680, Ma11_g06790, Ma11_g06970, Ma11_g09580, Ma11_g20160

Vesicle trafficking > endocytic trafficking > Retromer-mediated protein recycling (16):
Ma11_g07970, Ma10_g05200, Ma04_g18070, Ma08_g14550, Ma04_g09510, Ma08_g22010, Ma09_g10730, Ma05_g05520, Ma02_g09390, Ma05_g26170, Ma10_g04560, Ma08_g26060, Ma05_g15870, Ma03_g09780, Ma08_g16650, Ma10_g29360

Vesicle trafficking > endocytic trafficking > ubiquitylated cargo adaptation (23):
Ma09_g17290, Ma06_g19060, Ma09_g15590, Ma11_g01790, Ma05_g06680, Ma07_g24910, Ma10_g19810, Ma05_g08750, Ma03_g25510, Ma03_g09690, Ma11_g20500, Ma05_g18460, Ma10_g15030, Ma05_g03400, Ma11_g16480, Ma08_g17840, Ma05_g17070, Ma05_g14290, Ma02_g21740, Ma10_g14970, Ma10_g11080, Ma02_g19730, Ma08_g32970

Vesicle trafficking > endocytic trafficking > endocytic recycling (5):
Ma03_g00950, Ma03_g20920, Ma04_g26790, Ma05_g25590, Ma05_g25610

Vesicle trafficking > endocytic trafficking > clathrin-independent machinery (1):
Ma11_g01570
